D-alanine biosynthesis in Paenibacillus selenitireducens

Class: Amino-acid biosynthesis. Proteins placed by automatic annotation (unreviewed entries).

Sub-pathway: D-alanine from L-alanine
Step 1 of 1: alanine racemase (EC 5.1.1.1). Genes: BVG16_26485 (A0A1T2X2A7), BVG16_25130 (A0A1T2X2G1)
  L-alanine = D-alanine [RHEA:20249]
